Phosphatidylglycerol biosynthesis in Companilactobacillus halodurans

Class: Phospholipid metabolism. Proteins placed by automatic annotation (unreviewed entries).

Sub-pathway: phosphatidylglycerol from CDP-diacylglycerol
Step 1 of 2: CDP-diacylglycerol--glycerol-3-phosphate 1-phosphatidyltransferase (EC 2.7.8.5). Genes: pgsA (FHL05_01960, A0A5P0ZU92)
  a CDP-1,2-diacyl-sn-glycerol + sn-glycerol 3-phosphate = a 1,2-diacyl-sn-glycero-3-phospho-(1'-sn-glycero-3'-phosphate) + CMP + H(+) [RHEA:12593]
